Coenzyme A biosynthesis in Coptis chinensis

Class: Cofactor biosynthesis. Proteins placed by automatic annotation (unreviewed entries).

Sub-pathway: CoA from (R)-pantothenate
Step 1 of 5: pantothenate kinase (EC 2.7.1.33). Genes: IFM89_038894 (A0A835IX04)
  (R)-pantothenate + ATP = (R)-4'-phosphopantothenate + ADP + H(+) [RHEA:16373]
  (R)-4'-phosphopantetheine sulfonate + H2O = (R)-pantetheine sulfonate + phosphate [RHEA:68336]
  (R)-4'-phosphopantothenate + H2O = (R)-pantothenate + phosphate [RHEA:68332]
  (R)-4'-phosphopantetheine + H2O = (R)-pantetheine + phosphate [RHEA:68328]
